One subsystem of EMBL GEMs Helicobacter typhlonius, a genome-scale metabolic model of Helicobacter typhlonius: 9 reactions and 5 genes.
The model file names no subsystems; reactions are grouped by the subsystem or pathway that their identifiers have in BiGG, VMH, KEGG or MetaCyc, so a group may be only a fragment of its pathway.

reaction | equation | compartment | EC | gene rule | PMID
Futalosine synthase | Chorismate + H+ + IMP + Phosphoenolpyruvate → CO2 + 2 Phosphate + Pyruvate + Futalosine | cytosol | - | - | -
Futalosine hydrolase | H2O + Futalosine → Hypoxanthine + De-hypoxanthine futalosine | cytosol | 3.2.2.26 | - | -
Dehypoxanthinylfutalosine cyclase | 2 S-Adenosyl-L-methionine + 2 Flavodoxin reduced + De-hypoxanthine futalosine → 2 5'-Deoxyadenosine + 2 Flavodoxin semi oxidized + 2 L-Methionine + Cyclic de-hypoxanthine futalosine | cytosol | - | BN2458_RS00795 or mqnE | -
1,4-dihydroxy-6-naphthoate synthase | Cyclic de-hypoxanthine futalosine → 1,4-Dihydroxy-2-naphthoate + D-Glyceraldehyde | cytosol | - | BN2458_RS07395 | -
Hydroxymethylpyrimidine kinase (CTP) | 4-Amino-5-hydroxymethyl-2-methylpyrimidine + CTP → 4-Amino-2-methyl-5-phosphomethylpyrimidine + CDP + H+ | cytosol | - | WP_081951362.1 | -
Hydroxymethylpyrimidine kinase (UTP) | 4-Amino-5-hydroxymethyl-2-methylpyrimidine + UTP → 4-Amino-2-methyl-5-phosphomethylpyrimidine + H+ + UDP | cytosol | - | WP_081951362.1 | -
Hydroxymethylpyrimidine kinase (GTP) | 4-Amino-5-hydroxymethyl-2-methylpyrimidine + GTP → 4-Amino-2-methyl-5-phosphomethylpyrimidine + GDP + H+ | cytosol | - | WP_081951362.1 | -
5,10-methylenetetrahydrofolate reductase (FADH2) | Flavin adenine dinucleotide reduced + H+ + 5,10-Methylenetetrahydrofolate → 5-Methyltetrahydrofolate + Flavin adenine dinucleotide oxidized | cytosol | 1.7.99.5 | - | -
Phosphopantothenate-cysteine ligase | D-4'-Phosphopantothenate + CTP + L-Cysteine → N-((R)-4-Phosphopantothenoyl)-L-cysteine + CDP + H+ + Phosphate | cytosol | 6.3.2.5 | coaBC | -

Genes: BN2458_RS07395, BN2458_RS00795, mqnE, WP_081951362.1, coaBC

Subsystem: Vitamins and Cofactor Biosynthesis